# Protein export - Candidatus Sulfurimonas marisnigri
KEGG pathway smas03060
Organism: Candidatus Sulfurimonas marisnigri (Prokaryotes > Bacteria > Campylobacterota > Sulfurimonas)
Derived from the reference map by orthology, which does not show that the pathway is active here.
Class: Genetic Information Processing > Folding, sorting and degradation

The protein export is the active transport of proteins from the cytoplasm to the exterior of the cell, or to the periplasmic compartment in Gram-negative bacteria. The sec dependent pathway is the general protein export system that transports newly synthesized proteins into or across the cell membrane. The translocation channel is formed from a conserved trimeric membrane protein complex, called the Sec61/SecY complex. The twin-arginine translocation (Tat) pathway is another protein transport system that transports folded proteins in bacteria, archaea, and chloroplasts. Many Tat systems comprise three functionally different membrane proteins, TatA, TatB, and TatC, but TatA and TatE seem to have overlapping functions, with TatA having by far the more important role.

## Genes
- secY (HUE87_01190): preprotein translocase subunit SecY [K03076]
- secE (HUE87_01490): preprotein translocase subunit SecE [K03073]
- secG (HUE87_12370): preprotein translocase subunit SecG [K03075]
- secD (HUE87_09930): protein translocase subunit SecD [K03072]
- secF (HUE87_09925): protein translocase subunit SecF [K03074]
- yajC (HUE87_09935): preprotein translocase subunit YajC [K03210]
- yidC (HUE87_02465): membrane protein insertase YidC [K03217]
- secA (HUE87_06760): preprotein translocase subunit SecA [K03070; EC 7.4.2.8]
- ffh (HUE87_02050): signal recognition particle protein [K03106; EC 3.6.5.4]
- ftsY (HUE87_04880): signal recognition particle-docking protein FtsY [K03110]
- tatA (HUE87_10670): twin-arginine translocase TatA/TatE family subunit [K03116]
- tatB (HUE87_02765): Sec-independent protein translocase subunit TatB [K03117]
- tatC (HUE87_02760): twin-arginine translocase subunit TatC [K03118]
- lepB (HUE87_06230): signal peptidase I [K03100; EC 3.4.21.89]
- HUE87_12225: lipoprotein signal peptidase [K03101; EC 3.4.23.36]
